UDP-alpha-D-xylose biosynthesis in Lophiotrema nucula

Class: Nucleotide-sugar biosynthesis. Proteins placed by automatic annotation (unreviewed entries).

Sub-pathway: UDP-alpha-D-xylose from UDP-alpha-D-glucuronate
Step 1 of 1: UDP-glucuronate decarboxylase (EC 4.1.1.35). Genes: BDV96DRAFT_495667 (A0A6A5Z2E9)
  UDP-alpha-D-glucuronate + H(+) = UDP-alpha-D-xylose + CO2 [RHEA:23916]
